Biosynthesis of vancomycin group antibiotics in Pelotomaculum thermopropionicum (strain DSM 13744 / JCM 10971 / SI)
Subsystem of Path2Models BMID000000141102, a genome-scale metabolic model of Pelotomaculum thermopropionicum (strain DSM 13744 / JCM 10971 / SI). It holds 1 reaction and 2 genes.
The model assigns no subsystems; reactions are grouped by the KEGG pathway of their KEGG reaction, so a group may be only a fragment of its pathway. Arrows are two-way because the pipeline did not curate directions.

1. dTDPglucose 4,6-hydro-lyase, EC 4.2.1.46
   H2O + dTDP-4-dehydro-6-deoxy-alpha-D-glucose <=> dTDP-alpha-D-glucose  (intracellular)
   Genes: PTH_1081 or PTH_2578
   KEGG R06513